Tricarboxylic acid cycle in Blattabacterium cuenoti STAT

Class: Carbohydrate metabolism. Proteins placed by automatic annotation (unreviewed entries).

Sub-pathway: (S)-malate from fumarate
Step 1 of 1: fumarate hydratase (EC 4.2.1.2). Genes: fumC (STAT_102, A0A224AI26)
  (S)-malate = fumarate + H2O [RHEA:12460]

Sub-pathway: isocitrate from oxaloacetate
Step 1 of 2: citrate synthase (unknown stereospecificity) (EC 2.3.3.16); citrate (Si)-synthase (EC 2.3.3.1). Genes: gltA (STAT_098, A0A224AJP4)
  oxaloacetate + acetyl-CoA + H2O = citrate + CoA + H(+) [RHEA:16845]
Step 2 of 2: aconitate hydratase (EC 4.2.1.3). Genes: acnA (STAT_619, A0A224AL16)
  citrate = D-threo-isocitrate [RHEA:10336]

Sub-pathway: succinate from succinyl-CoA (ligase route)
Step 1 of 1: succinate--CoA ligase (ADP-forming) (EC 6.2.1.5); succinate--CoA ligase (GDP-forming) (EC 6.2.1.4). Genes: sucC (STAT_048, A0A224AIM0), sucD (STAT_598, A0A224ALC4)
  succinate + ATP + CoA = succinyl-CoA + ADP + phosphate [RHEA:17661]
  GTP + succinate + CoA = succinyl-CoA + GDP + phosphate [RHEA:22120]
